Lipoprotein biosynthesis (signal peptide cleavage) in Psychrobacter urativorans

Class: Protein modification. Proteins placed by automatic annotation (unreviewed entries).

Other members. Genes: lspA (AOC03_08440, A0A0M5TIU5)
